Organism: Spirodela polyrhiza
Source: MapMan bin assignment (MapMan store resource 545)

Genes assigned to this bin (1):
- spipo7g0038100

MapMan bin: Nucleotide metabolism > pyrimidines > phosphotransfers > plastidial UMP kinase (PUMPKIN)
Identifier: 6.2.3.2
Parent bin: Nucleotide metabolism > pyrimidines > phosphotransfers
